MapMan bin: Coenzyme metabolism > S-adenosyl methionine (SAM) cycle > S-adenosyl homocysteine hydrolase
Species: Quercus lobata
Database: MapMan bin assignment (PLAZA 5.0)
Identifier: 7.3.2
Parent bin: Coenzyme metabolism > S-adenosyl methionine (SAM) cycle

Genes assigned to this bin (1):
- LOC115963367 (adenosylhomocysteinase)
